mono-trans, poly-cis decaprenyl phosphate biosynthesis in Paragemmobacter aquarius
Subsystem of Gemmobacter-aquarius (paromita98/RECONSTRUCTION-OF-GENOME-SCALE-METABOLIC-MODEL), a genome-scale metabolic model of Paragemmobacter aquarius. It holds 5 reactions and 1 gene.

reaction | equation | compartment | EC | gene rule | PMID
Isopentenyl-diphosphate delta3-delta2-isomerase | Isopentenyldiphosphate <=> DMAPP | cytosol | 5.3.3.2 | NZ_CP028918_1_1126730_1127239 | -
Dimethylallyl-diphosphate:isopentenyl-diphosphate | Isopentenyldiphosphate + DMAPP <=> PPi + H+ + Geranyldiphosphate | cytosol | 2.5.1.1 | - | -
Z-farnesyl diphosphate synthase | H+ + Isopentenyldiphosphate + Geranyldiphosphate => PPi + (2Z,6E)-Farnesyl diphosphate | cytosol | 2.5.1.68 | - | -
(2Z,6E)-farnesyl-diphosphate:isopentenyl-diphosphate farnesylcistransferase (adding 7 isopentenyl units) | 7 Isopentenyldiphosphate + (2Z,6E)-Farnesyl diphosphate => 7 PPi + 9 H+ + (2Z,6Z,10Z,14Z,18Z,22Z,26Z,30Z,34E)-Decaprenyl diphosphate | cytosol | 2.5.1.86 | - | -
Isopentenyl phosphate isomerase | Isopentenyl phosphate <=> DMAP | cytosol | 5.3.3.2 | NZ_CP028918_1_1126730_1127239 | -